Teichoic acid biosynthesis - Thermodesulfovibrio obliviosus
KEGG pathway tob00552
Organism: Thermodesulfovibrio obliviosus (Prokaryotes > Bacteria > Nitrospirota > Thermodesulfovibrio)
The steps and any description are KEGG's general ones. This genome's genes are matched to them by orthology.
Only part of this genome's gene assignments is listed here.
Class: Metabolism > Glycan biosynthesis and metabolism

Teichoic acids (TAs) are a class of cell surface glycopolymers found in the cell wall of Gram-positive bacteria. They are anionic polymers consisting of glycerol phosphate (GroP) or ribitol phosphate (RboP) repeat units linked by phosphodiester bonds. There are two types of teichoic acids: wall teichoic acid (WTA), which is attached to peptidoglycan by a disaccharide linkage unit, and lipoteichoic acid (LTA), which is attached to the plasma membrane by the Glc-DAG anchor. The repat units of both WTA and LTA may further be modified by glycosyl residues and/or D-alanine esters, generating structural variations.

Reactions
- di-trans,poly-cis-Undecaprenyl diphosphate => di-trans,poly-cis-Undecaprenyl phosphate. di-trans,poly-cis-Undecaprenyl diphosphate + H2O <=> di-trans,poly-cis-Undecaprenyl phosphate + Orthophosphate (R05627, EC 3.6.1.27). Catalysed by undecaprenyl-diphosphatase: V4D31_02275.
